Organism: Gallus gallus

Inferred computationally, by protein orthology, from the curated human pathway; names of forms and residue numbers follow that pathway's proteins.

Steps, following the curated links (steps without a link are placed after those that make their inputs):

1. HMOX1 dimer, HMOX2 cleave heme
Reaction: 3 NADPH + 3 O2 + ferroheme => Fe2+ + CO + BV + 3 H2O + 3 NADP+
Compartment: cytosol
Catalysed by: HMOX1 dimer, HMOX2 [endoplasmic reticulum membrane], heme oxygenase (decyclizing) activity (EC 1.14.14.18)
Where:
  ferroheme = ferroheme b(2-)
  CO = carbon monoxide
  BV = biliverdin(2-)
  HMOX1 dimer, HMOX2 = any of HMOX1 dimer, HMOX2
  HMOX1 dimer = complex of 2 HMOX1
Evidence (PubMed): 9380736, 19556236
Follows, from another pathway: heme b(in) = heme b(out)
Leads to: step 2

2. BLVRA:Zn2+, BLVRB reduce BV to BIL
Reaction: NADPH + BV => BIL + NADP+
Compartment: cytosol
Catalysed by: BLVRA:Zn2+, biliverdin reductase [NAD(P)H] activity (EC 1.3.1.24)
Where:
  BIL = bilirubin(2-)
  BLVRA:Zn2+ = complex of BLVRA, Zn2+
Evidence (PubMed): 25726384, 10620517, 22823425
Leads to: step 3

3. ABCC1 transports BIL from cytosol to extracellular region (blood)
Reaction: BIL [cytosol] => BIL [extracellular region]
Catalysed by: ABCC1 [plasma membrane], ABC-type transporter activity
Evidence (PubMed): 11023036, 15245331
Leads to: step 4

4. BIL binds ALB
Reaction: Homologues of ALB + BIL => BIL:ALB
Compartment: extracellular region
Catalysed by: Homologues of ALB, molecular carrier activity
Where:
  Homologues of ALB = any of ALB, ALB (AFP)
  BIL:ALB = complex of Homologues of ALB, BIL
Evidence (PubMed): 11397817, 1157293
Leads to: step 5
Leads on, in another pathway, to: BIL:ALB dissociates

5. BIL:ALB scavenges O2.-
Reaction: 2 O2.- + BIL:ALB => BV + Homologues of ALB
Compartment: extracellular region
Where:
  O2.- = superoxide
Evidence (PubMed): 3475708, 19690164

6. CO binds to Cytochrome c oxidase
Reaction: CO + Cytochrome c oxidase => Cytochrome c oxidase:CO
Compartment: mitochondrial inner membrane
Where:
  Cytochrome c oxidase = complex of COX7C, COX7B, NDUFA4:CL, LOC121108888, COX5B:Zn2+, COX6A:PE, COX4I1, COX7A1,2,2L, COX8A,C, COX catalytic core, COX6C(1-75), COX5A
  NDUFA4:CL = complex of NDUFA4, CL
  CL = cardiolipin
  COX5B:Zn2+ = complex of Zn2+, COX5B
  COX6A:PE = complex of COX6A1,2, PE
  COX6A1,2 = any of Homologues of COX6A1, Homologues of COX6A2
  Homologues of COX6A1 = any of A0A3Q3AUQ1(25-109), COX6A1(25-109)
  Homologues of COX6A2 = any of A0A3Q3AUQ1(13-97), COX6A1(13-97)
  PE = phosphatidylethanolamine zwitterion
  COX7A1,2,2L = any of COX7A2, COX7A2L
  COX8A,C = any of A0A1L1RQ94(26-69), A0A1L1RQ94(30-72)
  COX catalytic core = complex of MT-CO1:heme a:heme a3:Cu2+:Mg2+:PE:CL, MT-CO3:PE:CL, MT-CO2:heme a:CuA:Mg2+
  MT-CO1:heme a:heme a3:Cu2+:Mg2+:PE:CL = complex of Cu2+, CL, COI (COX1), heme a3, Mg2+, PE, heme A
  heme a3 = ferriheme a3(1-)
  heme A = ferroheme a(2-)
  MT-CO3:PE:CL = complex of MT-CO3, CL, PE
  MT-CO2:heme a:CuA:Mg2+ = complex of nascent MT-CO2, Mg2+, heme A, CuA
  CuA = complex of Cu2+, Cu1+
  Cu1+ = copper(1+)
  Cytochrome c oxidase:CO = complex of CO, Cytochrome c oxidase
Evidence (PubMed): 12969439, 28077358, 17264172, 28698372

7. Electron transfer from reduced cytochrome c to molecular oxygen
Reaction: 4 Homologues of Cytochrome c (reduced) [mitochondrial inner membrane] + 12 H+ [mitochondrial matrix] + O2 [mitochondrial matrix] => 4 Homologues of Cytochrome c (oxidised) [mitochondrial inner membrane] + 2 H2O [mitochondrial matrix] + 8 H+ [mitochondrial intermembrane space]
Catalysed by: Cytochrome c oxidase [mitochondrial inner membrane], cytochrome-c oxidase activity (active unit: COX catalytic core) (EC 7.1.1.9)
Inhibitors (-): Cytochrome c oxidase:CO [mitochondrial inner membrane]
Where:
  Homologues of Cytochrome c (reduced) = any of Cytochrome c (reduced) homologue A0A8V0ZUL9, Cytochrome c (reduced) (CYC)
  Cytochrome c (reduced) homologue A0A8V0ZUL9: with heme-bis-L-cysteine at 15, heme-bis-L-cysteine at 18
  Cytochrome c (reduced) (CYC): with heme-bis-L-cysteine at 15, heme-bis-L-cysteine at 18
  Homologues of Cytochrome c (oxidised) = any of Cytochrome c (oxidised) homologue A0A8V0ZUL9, Cytochrome c (oxidised) (CYC)
  Cytochrome c (oxidised) homologue A0A8V0ZUL9: with heme-bis-L-cysteine at 15, heme-bis-L-cysteine at 18
  Cytochrome c (oxidised) (CYC): with heme-bis-L-cysteine at 15, heme-bis-L-cysteine at 18
Evidence (PubMed): 21958598, 17298220, 15223, 7979252, 16760263, 36255054, 11340051
Follows, from another pathway: HCCS inserts heme into cytochrome c; Electron transfer from ubiquinol to cytochrome c of complex III
Leads on, in another pathway, to: Electron transfer from ubiquinol to cytochrome c of complex III; AAC1 imports a proton; Enzyme-bound ATP is released

8. H2O2 oxidises ferrohemoglobin to MetHb
Reaction: ferrohemoglobin + 4 H2O2 => 4 hydroxyl + 4 hydroxide + MetHb
Compartment: extracellular region
Inhibitors (-): COHb
Where:
  ferrohemoglobin = complex of 2 Hemoglobin alpha:ferroheme b, 2 Hemoglobin beta:ferroheme b
  Hemoglobin alpha:ferroheme b = complex of heme, HBA1
  heme = ferroheme b(2-)
  Hemoglobin beta:ferroheme b = complex of heme, Homologues of HBB
  Homologues of HBB = any of HBE1, HBB, HBB (HBE)
  MetHb = complex of 2 Hemoglobin alpha:ferriheme b, 2 Hemoglobin beta:ferriheme b
  Hemoglobin alpha:ferriheme b = complex of HBA1, FeHM
  FeHM = ferriheme b
  Hemoglobin beta:ferriheme b = complex of FeHM, Homologues of HBB
  COHb = complex of CO, ferrohemoglobin
Evidence (PubMed): 6094553, 19968714
Leads to: step 9
Leads on, in another pathway, to: MetHb releases ferriheme

9. H2O2 reduces MetHb
Reaction: 4 H2O2 + MetHb => 4 H2O + ferrohemoglobin + 2 O2
Compartment: extracellular region
Evidence (PubMed): 22427940
Leads to: step 10

10. CO binds to free ferrohemoglobin
Reaction: CO + ferrohemoglobin => COHb
Compartment: extracellular region
Evidence (PubMed): 22427940, 3427020

Members (sub-pathways included) (29): A0A1L1RQ94, A0A3Q3AUQ1, A0A8V0ZUL9, ABCC1, AFP, ALB, BLVRA, COX1, COX4I1, COX5A, COX5B, COX6A1, COX6C, COX7A2, COX7A2L, COX7B, COX7C, CYC, HBA1, HBB, HBE, HBE1, HM13, HMOX1, HMOX2, LOC121108888, MT-CO2, MT-CO3, NDUFA4

Pathway: Cytoprotection by HMOX1
Reactome R-GGA-9707564; GO: cellular response to oxidative stress (GO:0034599)

Part of: Cellular response to chemical stress
Sub-pathways:
- Regulation of HMOX1 expression and activity

Evidence (PubMed): 24179613, 16601269, 30354722, 19362144, 18839291